A KEGG organism pathway
Organism: Thalassovita gelatinovora (Prokaryotes > Bacteria > Alphaproteobacteria > Thalassovita)
Projected from a reference pathway through KEGG orthologs, so not all of it need apply to this organism.

## Reaction sequence 1
(1) L-Glutamate => L-Glutamyl 5-phosphate. ATP + L-Glutamate <=> ADP + L-Glutamyl 5-phosphate (R00239, EC 2.7.2.11). Catalysed by glutamate 5-kinase: HFZ77_01685.
(2) L-Glutamyl 5-phosphate => L-Glutamate 5-semialdehyde. L-Glutamate 5-semialdehyde + Orthophosphate + NADP+ <=> L-Glutamyl 5-phosphate + NADPH + H+ (R03313, EC 1.2.1.41). Catalysed by glutamate-5-semialdehyde dehydrogenase: HFZ77_01690.
(3) L-Glutamate 5-semialdehyde <=> (S)-1-Pyrroline-5-carboxylate. L-Glutamate 5-semialdehyde <=> (S)-1-Pyrroline-5-carboxylate + H2O (R03314). Non-enzymatic.
(4) (S)-1-Pyrroline-5-carboxylate <=> L-Proline. L-Proline + NADP+ <=> (S)-1-Pyrroline-5-carboxylate + NADPH + H+ (R01251, EC 1.5.1.2). Catalysed by pyrroline-5-carboxylate reductase: HFZ77_14190, HFZ77_17610.

## Reaction sequence 2
(1) L-Arginine => L-Ornithine. L-Arginine + H2O <=> L-Ornithine + Urea (R00551, EC 3.5.3.1). Catalysed by arginase: rocF (HFZ77_13090).
(2) L-Ornithine => Putrescine. L-Ornithine <=> Putrescine + CO2 (R00670, EC 4.1.1.17). Catalysed by ornithine decarboxylase: HFZ77_13445, HFZ77_18240.

## Reaction sequence 3
(1) L-Proline => (S)-1-Pyrroline-5-carboxylate. L-Proline + Quinone <=> (S)-1-Pyrroline-5-carboxylate + Hydroquinone (R01253, EC 1.5.5.2). Catalysed by RHH-type transcriptional regulator, proline utilization regulon repressor / proline dehydrogenase / delta 1-pyrroline-5-carboxylate dehydrogenase: putA (HFZ77_18470).
(2) (S)-1-Pyrroline-5-carboxylate <=> L-Glutamate 5-semialdehyde. L-Glutamate 5-semialdehyde <=> (S)-1-Pyrroline-5-carboxylate + H2O (R03314). Non-enzymatic.
(3) L-Glutamate 5-semialdehyde => L-Glutamate. L-Glutamate 5-semialdehyde + NADP+ + H2O <=> L-Glutamate + NADPH + H+ (R13148, EC 1.2.1.88). Catalysed by RHH-type transcriptional regulator, proline utilization regulon repressor / proline dehydrogenase / delta 1-pyrroline-5-carboxylate dehydrogenase: putA.

## Reaction sequence 4 (genes listed for only part of it)
(1) Putrescine => gamma-L-Glutamylputrescine. Reaction R07414. No gene is listed for this step.
(2) gamma-L-Glutamylputrescine => gamma-Glutamyl-gamma-aminobutyraldehyde. gamma-L-Glutamylputrescine + H2O + Oxygen <=> gamma-Glutamyl-gamma-aminobutyraldehyde + Ammonia + Hydrogen peroxide (R07415, EC 1.4.3.-). Catalysed by gamma-glutamylputrescine oxidase: HFZ77_17430.
(3) gamma-Glutamyl-gamma-aminobutyraldehyde => 4-(L-gamma-Glutamylamino)butanoate. gamma-Glutamyl-gamma-aminobutyraldehyde + NAD+ + H2O <=> 4-(L-gamma-Glutamylamino)butanoate + NADH + H+ (R07417, EC 1.2.1.99). Catalysed by 4-(gamma-glutamylamino)butanal dehydrogenase: HFZ77_12955. Alternatively: gamma-Glutamyl-gamma-aminobutyraldehyde + NADP+ + H2O <=> 4-(L-gamma-Glutamylamino)butanoate + NADPH + H+ (R07418, EC 1.2.1.99). Catalysed by 4-(gamma-glutamylamino)butanal dehydrogenase: HFZ77_12955.
(4) 4-(L-gamma-Glutamylamino)butanoate => 4-Aminobutanoate. Reaction R07419. No gene is listed for this step.

## Further reactions
* Agmatine => Putrescine. Agmatine + H2O <=> Putrescine + Urea (R01157, EC 3.5.3.11). Catalysed by agmatinase: speB (HFZ77_02435), speB (HFZ77_03580).
* N4-Acetylaminobutanal => 4-Acetamidobutanoate. N4-Acetylaminobutanal + NAD+ + H2O <=> 4-Acetamidobutanoate + NADH + H+ (R05050, EC 1.2.1.3). Catalysed by aldehyde dehydrogenase (NAD+): HFZ77_09760, HFZ77_10370, HFZ77_10515.
* (S)-1-Pyrroline-5-carboxylate <=> L-Proline. L-Proline + NAD+ <=> (S)-1-Pyrroline-5-carboxylate + NADH + H+ (R01248, EC 1.5.1.2). Catalysed by pyrroline-5-carboxylate reductase: HFZ77_14190, HFZ77_17610.
* 4-Guanidinobutanamide => 4-Guanidinobutanoate. 4-Guanidinobutanamide + H2O <=> 4-Guanidinobutanoate + Ammonia (R03180, EC 3.5.1.4). Catalysed by amidase: HFZ77_03920, HFZ77_08170, HFZ77_09580, HFZ77_16775.
* L-Arginine => 5-Guanidino-2-oxopentanoate. L-Arginine + Pyruvate <=> 5-Guanidino-2-oxopentanoate + L-Alanine (R08197, EC 2.6.1.84). Catalysed by arginine:pyruvate transaminase: HFZ77_03005.
* 4-Aminobutyraldehyde => 4-Aminobutanoate. 4-Aminobutyraldehyde + NADP+ + H2O <=> 4-Aminobutanoate + NADPH + H+ (R01986, EC 1.2.1.3). Catalysed by aldehyde dehydrogenase (NAD+): HFZ77_09760, HFZ77_10370, HFZ77_10515.
* 4-Aminobutyraldehyde => 4-Aminobutanoate. 4-Aminobutyraldehyde + NAD+ + H2O <=> 4-Aminobutanoate + NADH + H+ (R02549, EC 1.2.1.3). Catalysed by aldehyde dehydrogenase (NAD+): HFZ77_09760, HFZ77_10370, HFZ77_10515.
* Putrescine => 4-Aminobutyraldehyde. Putrescine + Pyruvate <=> 4-Aminobutyraldehyde + L-Alanine (R08714, EC 2.6.1.113). Catalysed by putrescine---pyruvate transaminase: HFZ77_11090.
* Carboxyspermidine => Spermidine. Carboxyspermidine <=> Spermidine + CO2 (R09081, EC 4.1.1.96). Catalysed by carboxynorspermidine decarboxylase: HFZ77_03170.
* Creatine => Urea + Sarcosine. Creatine + H2O <=> Sarcosine + Urea (R01566, EC 3.5.3.3). Catalysed by creatinase: HFZ77_15505.
* Creatinine <=> Creatine. Creatinine + H2O <=> Creatine (R01884, EC 3.5.2.10). Catalysed by creatinine amidohydrolase: HFZ77_01155, HFZ77_17720.
* Creatinine => N-Methylhydantoin. Creatinine + H2O <=> N-Methylhydantoin + Ammonia (R02922, EC 3.5.4.21). Catalysed by cytosine/creatinine deaminase: HFZ77_01160.
* N-Methylhydantoin <=> N-Carbamoylsarcosine. ATP + N-Methylhydantoin + 2 H2O <=> ADP + Orthophosphate + N-Carbamoylsarcosine (R03187, EC 3.5.2.14). Catalysed by N-methylhydantoinase A: HFZ77_01050; N-methylhydantoinase B: HFZ77_01055.
* L-Glutamate 5-semialdehyde => L-Glutamate. L-Glutamate 5-semialdehyde + NAD+ + H2O <=> L-Glutamate + NADH + H+ (R00245, EC 1.2.1.88). Catalysed by RHH-type transcriptional regulator, proline utilization regulon repressor / proline dehydrogenase / delta 1-pyrroline-5-carboxylate dehydrogenase: putA.
* (S)-1-Pyrroline-5-carboxylate => L-Glutamate. (S)-1-Pyrroline-5-carboxylate + NAD+ + 2 H2O <=> L-Glutamate + NADH + H+ (R00707, EC 1.2.1.88). Catalysed by RHH-type transcriptional regulator, proline utilization regulon repressor / proline dehydrogenase / delta 1-pyrroline-5-carboxylate dehydrogenase: putA.
* L-1-Pyrroline-3-hydroxy-5-carboxylate => Hydroxyproline. Hydroxyproline + NAD+ <=> L-1-Pyrroline-3-hydroxy-5-carboxylate + NADH + H+ (R03291, EC 1.5.1.2). Catalysed by pyrroline-5-carboxylate reductase: HFZ77_14190, HFZ77_17610.
* L-1-Pyrroline-3-hydroxy-5-carboxylate => Hydroxyproline. Hydroxyproline + NADP+ <=> L-1-Pyrroline-3-hydroxy-5-carboxylate + NADPH + H+ (R03293, EC 1.5.1.2). Catalysed by pyrroline-5-carboxylate reductase: HFZ77_14190, HFZ77_17610.
* L-4-Hydroxyglutamate semialdehyde => L-erythro-4-Hydroxyglutamate. L-erythro-4-Hydroxyglutamate + NADH + H+ <=> L-4-Hydroxyglutamate semialdehyde + NAD+ + H2O (R05051, EC 1.2.1.88). Catalysed by RHH-type transcriptional regulator, proline utilization regulon repressor / proline dehydrogenase / delta 1-pyrroline-5-carboxylate dehydrogenase: putA.
* L-erythro-4-Hydroxyglutamate => (4R)-4-Hydroxy-2-oxoglutarate. L-erythro-4-Hydroxyglutamate + 2-Oxoglutarate <=> (4R)-4-Hydroxy-2-oxoglutarate + L-Glutamate (R05052, EC 2.6.1.1). Catalysed by aspartate aminotransferase: HFZ77_17250; aspartate aminotransferase: HFZ77_10385.
* L-erythro-4-Hydroxyglutamate => (4R)-4-Hydroxy-2-oxoglutarate. D-Aspartate + (4R)-4-Hydroxy-2-oxoglutarate <=> Oxaloacetate + L-erythro-4-Hydroxyglutamate (R05053, EC 2.6.1.21). Catalysed by D-alanine transaminase: HFZ77_14920.
* L-1-Pyrroline-3-hydroxy-5-carboxylate => L-erythro-4-Hydroxyglutamate. L-1-Pyrroline-3-hydroxy-5-carboxylate + NAD+ + 2 H2O <=> L-erythro-4-Hydroxyglutamate + NADH + H+ (R04444, EC 1.2.1.88). Catalysed by RHH-type transcriptional regulator, proline utilization regulon repressor / proline dehydrogenase / delta 1-pyrroline-5-carboxylate dehydrogenase: putA.
* L-1-Pyrroline-3-hydroxy-5-carboxylate => L-erythro-4-Hydroxyglutamate. L-1-Pyrroline-3-hydroxy-5-carboxylate + NADP+ + 2 H2O <=> L-erythro-4-Hydroxyglutamate + NADPH + H+ (R04445, EC 1.2.1.88). Catalysed by RHH-type transcriptional regulator, proline utilization regulon repressor / proline dehydrogenase / delta 1-pyrroline-5-carboxylate dehydrogenase: putA.
* L-Ornithine <=> L-Proline. L-Ornithine <=> L-Proline + Ammonia (R00671, EC 4.3.1.12). Catalysed by ornithine cyclodeaminase: HFZ77_13085.
* Peptide => L-Proline. Peptide + H2O <=> L-Proline + Peptide (R00135, EC 3.4.11.5). Catalysed by proline iminopeptidase: pip (HFZ77_11725).
* Carboxynorspermidine => Norspermidine. Carboxynorspermidine <=> Norspermidine + CO2 (R09082, EC 4.1.1.96). Catalysed by carboxynorspermidine decarboxylase: HFZ77_03170.

Name of this pathway: Arginine and proline metabolism - Thalassovita gelatinovora
KEGG pathway tgl00330
Class: Metabolism > Amino acid metabolism

## Modules complete in this genome
* Polyamine biosynthesis, arginine => ornithine => putrescine (M00134)
* Proline biosynthesis, glutamate => proline (M00015)
* Proline degradation, proline => glutamate (M00970)
